Arginine biosynthesis - Rhizobium esperanzae
KEGG pathway rez00220
Organism: Rhizobium esperanzae (Prokaryotes > Bacteria > Alphaproteobacteria > Rhizobium)
Derived from the reference map by orthology, which does not show that the pathway is active here.
Class: Metabolism > Amino acid metabolism

Ornithine biosynthesis, glutamate => ornithine (module M00028, complete in this genome):
1) L-Glutamate => N-Acetyl-L-glutamate. Acetyl-CoA + L-Glutamate <=> CoA + N-Acetyl-L-glutamate (R00259, EC 2.3.1.1). Catalysed by glutamate N-acetyltransferase / amino-acid N-acetyltransferase: argJ (AMJ99_CH04041).
2) N-Acetyl-L-glutamate => N-Acetyl-L-glutamate 5-phosphate. ATP + N-Acetyl-L-glutamate <=> ADP + N-Acetyl-L-glutamate 5-phosphate (R02649, EC 2.7.2.8). Catalysed by acetylglutamate kinase: argB (AMJ99_CH00446).
3) N-Acetyl-L-glutamate 5-phosphate => N-Acetyl-L-glutamate 5-semialdehyde. N-Acetyl-L-glutamate 5-semialdehyde + Orthophosphate + NADP+ <=> N-Acetyl-L-glutamate 5-phosphate + NADPH + H+ (R03443, EC 1.2.1.38). Catalysed by N-acetyl-gamma-glutamyl-phosphate reductase: argC (AMJ99_CH01676).
4) N-Acetyl-L-glutamate 5-semialdehyde => N-Acetylornithine. N-Acetylornithine + 2-Oxoglutarate <=> N-Acetyl-L-glutamate 5-semialdehyde + L-Glutamate (R02283, EC 2.6.1.11). Catalysed by acetylornithine/N-succinyldiaminopimelate aminotransferase: argD (AMJ99_CH00529).
5) N-Acetylornithine => L-Ornithine. N-Acetylornithine + H2O <=> Acetate + L-Ornithine (R00669, EC 3.5.1.16). Catalysed by acetylornithine deacetylase: argE (AMJ99_PD00434). Alternatively: N-Acetylornithine + L-Glutamate <=> L-Ornithine + N-Acetyl-L-glutamate (R02282, EC 2.3.1.35). Catalysed by glutamate N-acetyltransferase / amino-acid N-acetyltransferase: argJ.

Arginine biosynthesis, ornithine => arginine (module M00844, complete in this genome):
1) Carbamoyl phosphate + L-Ornithine => L-Citrulline. Carbamoyl phosphate + L-Ornithine <=> Orthophosphate + L-Citrulline (R01398, EC 2.1.3.3). Catalysed by ornithine carbamoyltransferase: argF (AMJ99_CH00530), AMJ99_CH02151.
2) L-Citrulline + L-Aspartate => N-(L-Arginino)succinate. ATP + L-Citrulline + L-Aspartate <=> AMP + Diphosphate + N-(L-Arginino)succinate (R01954, EC 6.3.4.5). Catalysed by argininosuccinate synthase: argG-2 (AMJ99_CH04200), argG-1 (AMJ99_CH02744).
3) N-(L-Arginino)succinate => L-Arginine + Fumarate. N-(L-Arginino)succinate <=> Fumarate + L-Arginine (R01086, EC 4.3.2.1). Catalysed by argininosuccinate lyase: argH (AMJ99_CH04070).

Ornithine-ammonia cycle (module M00978, partly present):
1) Ammonia => L-Glutamine. ATP + L-Glutamate + Ammonia <=> ADP + Orthophosphate + L-Glutamine (R00253, EC 6.3.1.2). Catalysed by glutamine synthetase: glnA (AMJ99_CH02232), AMJ99_CH00745, AMJ99_CH01432, AMJ99_CH03054, glnII (AMJ99_CH03310).
2) L-Glutamine => Carbamoyl phosphate. 2 ATP + L-Glutamine + HCO3- + H2O <=> 2 ADP + Orthophosphate + L-Glutamate + Carbamoyl phosphate (R00575, EC 6.3.5.5). Catalysed by carbamoyl-phosphate synthase large subunit: carB (AMJ99_CH03178); carbamoyl-phosphate synthase small subunit: carA (AMJ99_CH03170).
3) Carbamoyl phosphate => L-Citrulline. Reaction R01398 (argF, AMJ99_CH02151), as in step 1 of module M00844.
4) L-Citrulline => N-(L-Arginino)succinate. Reaction R01954 (argG-2, argG-1), as in step 2 of module M00844.
5) N-(L-Arginino)succinate => L-Arginine. Reaction R01086 (argH), as in step 3 of module M00844.
6) L-Arginine => CO2 + Ammonia. Reaction R13308. No gene is listed for this step.

Further reactions:
N-Acetyl-L-citrulline => L-Citrulline. N-Acetyl-L-citrulline + H2O <=> Acetate + L-Citrulline (R09107, EC 3.5.1.16). Catalysed by acetylornithine deacetylase: argE.
L-Arginine => L-Ornithine + Urea. L-Arginine + H2O <=> L-Ornithine + Urea (R00551, EC 3.5.3.1). Catalysed by arginase: arcB (AMJ99_CH04128).
L-Glutamate <=> Ammonia. L-Glutamate + NAD+ + H2O <=> 2-Oxoglutarate + Ammonia + NADH + H+ (R00243, EC 1.4.1.2). Catalysed by glutamate dehydrogenase: gdhB (AMJ99_CH04389).
L-Glutamine => Ammonia. L-Glutamine + H2O <=> L-Glutamate + Ammonia (R00256, EC 3.5.1.2, 6.3.5.5). Catalysed by glutaminase: glsA (AMJ99_CH02444); carbamoyl-phosphate synthase large subunit: carB; carbamoyl-phosphate synthase small subunit: carA; phosphoribosylformylglycinamidine synthase subunit PurQ / glutaminase: purQ (AMJ99_CH02414).
Urea => Ammonia + HCO3-. Urea + 2 H2O <=> HCO3- + 2 Ammonia (R13420, EC 3.5.1.5). Catalysed by urease subunit alpha: ureC (AMJ99_CH03547); urease subunit beta: ureB (AMJ99_CH03550); urease subunit gamma: ureA (AMJ99_CH03552).
2-Oxoglutarate => L-Glutamate. L-Aspartate + 2-Oxoglutarate <=> Oxaloacetate + L-Glutamate (R00355, EC 2.6.1.1). Catalysed by aspartate aminotransferase: aatA-2 (AMJ99_PA00254), aatA-1 (AMJ99_CH03204), AMJ99_CH02109.

Modules complete in this genome:
Ornithine biosynthesis, glutamate => ornithine (M00028)
Arginine biosynthesis, ornithine => arginine (M00844)
